Oxidative phosphorylation - Amycolatopsis mediterranei S699
KEGG pathway amn00190
Organism: Amycolatopsis mediterranei S699 (Prokaryotes > Bacteria > Actinomycetota > Amycolatopsis)
Derived from the reference map by orthology, which does not show that the pathway is active here.
Class: Metabolism > Energy metabolism

## Reactions
* Ubiquinone + NADH + H+ => Ubiquinol + NAD+. Ubiquinone + NADH + H+ + 4 H+ <=> Ubiquinol + NAD+ + 4 H+ (R11945, EC 7.1.1.2). Catalysed by NADH-quinone oxidoreductase subunit A: RAM_02665; NADH-quinone oxidoreductase subunit B: RAM_02670; NADH-quinone oxidoreductase subunit C: RAM_02675.

## Compounds on the reference map, across all species
H2O; ATP; NAD+; NADH; Oxygen; ADP; Orthophosphate; Diphosphate; Succinate; H+; Fumarate; Triphosphate

## Modules complete in this genome
* NADH:quinone oxidoreductase, prokaryotes (M00144)
* Succinate dehydrogenase, prokaryotes (M00149)
* Cytochrome bc1 complex respiratory unit (M00151)
* Cytochrome c oxidase, prokaryotes (M00155)
* F-type ATPase, prokaryotes and chloroplasts (M00157)
